Nucleotide Metabolism in Herbiconiux solani NBRC 106740
Subsystem of EMBL GEMs Herbiconiux solani NBRC 106740, a genome-scale metabolic model of Herbiconiux solani NBRC 106740. It holds 3 reactions and 3 genes.
The model file names no subsystems; reactions are grouped by the subsystem or pathway that their identifiers have in BiGG, VMH, KEGG or MetaCyc, so a group may be only a fragment of its pathway.

1. Adenylate kinase (Inorganic triphosphate) (ADK2), EC 2.7.4.3
   AMP + Inorganic triphosphate ⇌ ADP + Diphosphate  (cytosol)
   Genes: WP_066041146.1

2. CTP synthase  NH3 (CTPS1), EC 6.3.4.2
   ATP + Ammonium + UTP → ADP + CTP + 2 H+ + Phosphate  (cytosol)
   Genes: WP_084361746.1

3. 5-Methylcytosine aminohydrolase (MCSNAH), EC 3.5.4.1
   H+ + H2O + 5-Methylcytosine ⇌ Ammonium + Thymine  (cytosol)
   Genes: WP_084361801.1